L-methionine biosynthesis via de novo pathway in Vibrio maritimus

Class: Amino-acid biosynthesis. Proteins placed by automatic annotation (unreviewed entries).

Sub-pathway: L-homoserine from L-aspartate
Step 1 of 3: aspartate kinase (EC 2.7.2.4). Genes: JCM19235_643 (A0A090SIJ8), JCM19240_5873 (A0A090SXM1), JCM19240_5928 (A0A090SXW3)
  L-aspartate + ATP = 4-phospho-L-aspartate + ADP [RHEA:23776]
Step 1 of 3: aspartate kinase (EC 2.7.2.4); homoserine dehydrogenase (EC 1.1.1.3). Genes: JCM19240_153 (A0A090TCN2), JCM19240_2917 (A0A090TFF1)
  L-aspartate + ATP = 4-phospho-L-aspartate + ADP [RHEA:23776]
  L-homoserine + NAD(+) = L-aspartate 4-semialdehyde + NADH + H(+) [RHEA:15757]
  L-homoserine + NADP(+) = L-aspartate 4-semialdehyde + NADPH + H(+) [RHEA:15761]
Step 2 of 3: aspartate-semialdehyde dehydrogenase (EC 1.2.1.11). Genes: JCM19235_4300 (A0A090RXC4), asd (JCM19235_4406, A0A090RY40), asd (JCM19240_4165, A0A090T3S9), asd (JCM19240_4295, A0A090T436)
  L-aspartate 4-semialdehyde + phosphate + NADP(+) = 4-phospho-L-aspartate + NADPH + H(+) [RHEA:24284]
Step 3 of 3: homoserine dehydrogenase (EC 1.1.1.3). Genes: JCM19235_4984 (A0A090SQ65)
  L-homoserine + NAD(+) = L-aspartate 4-semialdehyde + NADH + H(+) [RHEA:15757]
  L-homoserine + NADP(+) = L-aspartate 4-semialdehyde + NADPH + H(+) [RHEA:15761]

Sub-pathway: L-methionine from L-homocysteine (MetE route)
Step 1 of 1: 5-methyltetrahydropteroyltriglutamate--homocysteine S-methyltransferase (EC 2.1.1.14). Genes: metE (JCM19240_3309, A0A090T879)
  5-methyltetrahydropteroyltri-L-glutamate + L-homocysteine = tetrahydropteroyltri-L-glutamate + L-methionine [RHEA:21196]

Sub-pathway: L-methionine from L-homocysteine (MetH route)
Step 1 of 1: methionine synthase (EC 2.1.1.13). Genes: JCM19240_1724 (A0A090T8G6)
  (6S)-5-methyl-5,6,7,8-tetrahydrofolate + L-homocysteine = (6S)-5,6,7,8-tetrahydrofolate + L-methionine [RHEA:11172]

Sub-pathway: O-succinyl-L-homoserine from L-homoserine
Step 1 of 1: homoserine O-succinyltransferase (EC 2.3.1.46). Genes: metAS (JCM19235_2259, A0A090RU65), metAS (JCM19240_3457, A0A090TW02)
  L-homoserine + succinyl-CoA = O-succinyl-L-homoserine + CoA [RHEA:22008]

Not placed at a step:
Other members. Genes: JCM19235_4983 (A0A090S1V2)
